Mitochondrial tRNA aminoacylation

Organism: Xenopus tropicalis
Source: Reactome R-XTR-379726; GO: tRNA aminoacylation for protein translation (GO:0006418)

Inferred computationally, by protein orthology, from the curated human pathway; names of forms and residue numbers follow that pathway's proteins.

References, PMID: 11121736

Parent pathway: tRNA Aminoacylation

Steps:

Step 1: pyrophosphate + H2O => 2 orthophosphate [mitochondrial]
Reaction: PPi + H2O -> 2 Pi
Compartment: mitochondrial matrix
Catalysed by: PPA2 dimer, inorganic diphosphate phosphatase activity (EC 3.6.1.1)
Activated by: Mg2+
Where:
  PPA2 dimer = complex of 2 PPA2
References, PMID: 16300924

Participating genes (1): ppa2